Carbohydrate-active enzymes of one genome, by CAZy family (locus or protein name [GenBank protein]).
Glycoside Hydrolases (GH) in 11 proteins; GlycosylTransferases (GT) in 61 proteins; Carbohydrate Esterases (CE) in 1 proteins; Carbohydrate-Binding Modules (CBM) in 7 proteins

GH3
  GEAMG1_0514 [CAH2030336.1]
GH8
  GEAMG1_0030 [CAH2029852.1]
GH13
  GEAMG1_2397 [CAH2032233.1]
GH15
  GEAMG1_1096 [CAH2030910.1]
GH23
  GEAMG1_2242 [CAH2032078.1]
  GEAMG1_1231 [CAH2031061.1]
  GEAMG1_2187 [CAH2032023.1]
GH23+CBM50+CBM50
  GEAMG1_0386 [CAH2030208.1]
GH57
  GEAMG1_0097 [CAH2029919.1]
GH77
  GEAMG1_1179 (MalQ) [CAH2030993.1]
GH171
  GEAMG1_0151 [CAH2029973.1]
GT2
  GEAMG1_1241 [CAH2031071.1]
  GEAMG1_0665 [CAH2030477.1]
  GEAMG1_0364 [CAH2030186.1]
  GEAMG1_1253 [CAH2031083.1]
  GEAMG1_1243 [CAH2031073.1]
  GEAMG1_0027 [CAH2029849.1]
  GEAMG1_2199 (RgtE) [CAH2032035.1]
  GEAMG1_0105 [CAH2029927.1]
  GEAMG1_1249 [CAH2031079.1]
  GEAMG1_0666 [CAH2030478.1]
  GEAMG1_1572 [CAH2031402.1]
  GEAMG1_0119 [CAH2029941.1]
  GEAMG1_1246 [CAH2031076.1]
  GEAMG1_1251 [CAH2031081.1]
  GEAMG1_2129 [CAH2031964.1]
  GEAMG1_2870 (ArnC) [CAH2032706.1]
  GEAMG1_2132 [CAH2031967.1]
  GEAMG1_1201 [CAH2031015.1]
  GEAMG1_0667 (KdtX) [CAH2030479.1]
  GEAMG1_1655 [CAH2031487.1]
GT2+GT2
  GEAMG1_0107 [CAH2029929.1]
  GEAMG1_0106 [CAH2029928.1]
GT2+GT2+GT2
  GEAMG1_0098 [CAH2029920.1]
GT2+GTnc
  GEAMG1_1557 [CAH2031387.1]
GT4
  GEAMG1_1562 [CAH2031392.1]
  GEAMG1_2501 [CAH2032337.1]
  GEAMG1_0662 [CAH2030474.1]
  GEAMG1_2797 [CAH2032633.1]
  GEAMG1_2205 [CAH2032041.1]
  GEAMG1_2507 [CAH2032343.1]
  GEAMG1_0363 [CAH2030185.1]
  GEAMG1_0673 [CAH2030485.1]
  GEAMG1_2200 [CAH2032036.1]
  GEAMG1_1250 [CAH2031080.1]
  GEAMG1_2206 [CAH2032042.1]
  GEAMG1_1559 [CAH2031389.1]
  GEAMG1_2280 [CAH2032116.1]
GT4+GT2
  GEAMG1_1570 [CAH2031400.1]
GT5
  GEAMG1_2459 (GlgA) [CAH2032295.1]
GT9
  GEAMG1_0664 [CAH2030476.1]
  GEAMG1_0679 [CAH2030491.1]
  GEAMG1_1213 [CAH2031030.1]
GT11
  GEAMG1_1254 [CAH2031084.1]
GT19
  GEAMG1_0714 (LpxB) [CAH2030526.1]
GT20
  GEAMG1_1100 [CAH2030914.1]
GT21
  GEAMG1_2640 [CAH2032476.1]
GT28
  GEAMG1_2414 (MurG) [CAH2032250.1]
GT30
  GEAMG1_0682 [CAH2030494.1]
GT35
  GEAMG1_1722 (GlgP) [CAH2031554.1]
  GEAMG1_2825 (GlgP) [CAH2032661.1]
GT41
  GEAMG1_2768 [CAH2032604.1]
GT47
  GEAMG1_2771 [CAH2032607.1]
GT51
  GEAMG1_0517 [CAH2030339.1]
  GEAMG1_1294 [CAH2031124.1]
GT83
  GEAMG1_2624 [CAH2032460.1]
GT119
  GEAMG1_0878 (MrdB) [CAH2030691.1]
GTnc
  GEAMG1_0532 [CAH2030349.1]
  GEAMG1_0670 [CAH2030482.1]
  GEAMG1_2198 [CAH2032034.1]
CE11
  GEAMG1_1622 (LpxC) [CAH2031454.1]
CBM50
  GEAMG1_0349 [CAH2030171.1]
  GEAMG1_2621 [CAH2032457.1]
  GEAMG1_0016 [CAH2029838.1]
  GEAMG1_0412 [CAH2030234.1]
  GEAMG1_0866 [CAH2030679.1]
CBM50+CBM50
  GEAMG1_0236 [CAH2030058.1]

This is Trichlorobacter ammonificans G1.